A KEGG organism pathway
Organism: Streptococcus equinus (Prokaryotes > Bacteria > Bacilli > Streptococcus)
Derived from the reference map by orthology, which does not show that the pathway is active here.
Only part of this genome's gene assignments is listed here.

## Interactions and regulation (reference wiring, genes placed by orthology)
- Orthophosphate is linked to the complex of pstB + pstA + pstC (relation type not given).
- L-Glutamine is linked to A6J79_00015 [glnQ] (relation type not given).
- L-Aspartate/L-Glutamate/L-Glutamine is linked to the complex of A6J79_07570 [peb1B] + A6J79_07565 [peb1C]/A6J79_07585 [peb1C] (relation type not given).
- Spermidine/Putrescine is linked to A6J79_00160 [potA] (relation type not given).
- L-Cystine is linked to A6J79_01060 [tcyC] (relation type not given).
- L-Arginine/L-Lysine/L-Histidine is linked to glnQ (relation type not given).
- Maltose/Maltodextrin is linked to A6J79_08060 [msmX] (relation type not given).
- Betaine/Choline/L-Proline is linked to A6J79_08470 [opuA] (relation type not given).
- Galactose oligosaccharide/Cyclomaltodextrin/Maltodextrin is linked to the complex of A6J79_08060 [msmX] + A6J79_08070 [ganP] (relation type not given).
- Melibiose/Raffinose/Isomaltotriose is linked to A6J79_08060 [msmX] (relation type not given).
- Mannitol/D-Sorbitol is linked to A6J79_08060 [msmX] (relation type not given).
- Sucrose/Maltose/alpha,alpha-Trehalose is linked to A6J79_08060 [msmX] (relation type not given).
- Oligopeptide is linked to the complex of A6J79_10060 [oppC] + A6J79_02005 [oppA]/A6J79_10070 [oppA] (relation type not given).
- Cellobiose is linked to A6J79_08060 [msmX] (relation type not given).
- alpha-1,5-L-Arabinobiose/alpha-1,5-L-Arabinotriose/alpha-1,5-L-Arabinotetraose is linked to A6J79_08060 [msmX] (relation type not given).
- Chitobiose is linked to A6J79_08060 [msmX] (relation type not given).
- D-Glucose/D-Mannose is linked to A6J79_08060 [msmX] (relation type not given).
- Zinc cation is linked to A6J79_03900 [znuC] (relation type not given).
- Manganese/Zinc cation is linked to A6J79_06725 [psaB] (relation type not given).
- Cobalt ion is linked to A6J79_04385 [cbiO] (relation type not given).
- Nickel is linked to A6J79_04385 [cbiO] (relation type not given).
- Biotin is linked to A6J79_08445 [ecfA1] (relation type not given).

## Genes
- A6J79_04385: ABC transporter ATP-binding protein [K02006]
- pstB (A6J79_08120): phosphate ABC transporter ATP-binding protein [K02036; EC 7.3.2.1]
- pstB (A6J79_08125): phosphate ABC transporter ATP-binding protein [K02036; EC 7.3.2.1]
- pstC (A6J79_08135): phosphate transport system permease protein [K02037]
- pstA (A6J79_08130): phosphate transport system permease protein [K02038]
- A6J79_08470: glycine/betaine ABC transporter ATP-binding protein [K05847; EC 7.6.2.9]
- A6J79_07665: ABC transporter permease [K09811]
- ftsE (A6J79_07660): cell division ATP-binding protein FtsE [K09812]
- A6J79_03900: metal ABC transporter ATP-binding protein [K09817; EC 7.2.2.20]
- A6J79_01060: amino acid ABC transporter ATP-binding protein [K10010; EC 7.4.2.1]
- A6J79_00015: amino acid ABC transporter ATP-binding protein [K10038; EC 7.4.2.1]
- A6J79_07570: amino acid ABC transporter permease [K10040]
- A6J79_07565: ABC transporter [K10041; EC 7.4.2.1]
- A6J79_07585: ABC transporter [K10041; EC 7.4.2.1]
- A6J79_08060: ABC transporter ATP-binding protein [K10112; EC 7.5.2.-]
- A6J79_06725: metal ABC transporter ATP-binding protein [K10830; EC 7.2.2.5]
- A6J79_04085: multidrug ABC transporter permease [K11051]
- A6J79_00160: ABC transporter ATP-binding protein [K11072; EC 7.6.2.11]
- A6J79_02005: peptide ABC transporter ATP-binding protein [K15580]
- A6J79_10070: peptide ABC transporter ATP-binding protein [K15580]
- A6J79_10060: ABC transporter permease [K15582]
- A6J79_08070: sugar ABC transporter permease [K15771]
- A6J79_08445: ABC transporter ATP-binding protein [K16786; EC 7.-.-.-]
- A6J79_05655: ABC transporter ATP-binding protein [K18887]
- A6J79_01215: peptide ABC transporter ATP-binding protein [K20344]
- A6J79_04320: peptide ABC transporter ATP-binding protein [K20344]
- A6J79_08560: lantibiotic ABC transporter ATP-binding protein [K20490]
- A6J79_10700: lantibiotic immunity ABC transporter MutG family permease subunit [K20492]
- glnQ (A6J79_06015): amino acid ABC transporter ATP-binding protein [K23060; EC 7.4.2.1]

This pathway is ABC transporters - Streptococcus equinus.
KEGG pathway seqi02010
Class: Environmental Information Processing > Membrane transport
